Pentose phosphate pathway in Chryseobacterium indologenes AA5
Subsystem of EMBL GEMs Chryseobacterium indologenes AA5, a genome-scale metabolic model of Chryseobacterium indologenes AA5. It holds 11 reactions and 11 genes.
The model file names no subsystems; reactions are grouped by the subsystem or pathway that their identifiers have in BiGG, VMH, KEGG or MetaCyc, so a group may be only a fragment of its pathway.

1. 2-dehydro-3-deoxy-phosphogluconate aldolase (EDA), EC 4.1.2.55
   2-Dehydro-3-deoxy-D-gluconate 6-phosphate → Glyceraldehyde 3-phosphate + Pyruvate  (cytosol)
   Genes: WP_079241501.1

2. Transaldolase (TALA), EC 2.2.1.2
   Glyceraldehyde 3-phosphate + Sedoheptulose 7-phosphate ⇌ D-Erythrose 4-phosphate + D-Fructose 6-phosphate  (cytosol)
   Genes: WP_047094862.1

3. Sedoheptulose 1,7-bisphosphate D-glyceraldehyde-3-phosphate-lyase (FBA3), EC 4.1.2.13
   Sedoheptulose 1,7-bisphosphate ⇌ Dihydroxyacetone phosphate + D-Erythrose 4-phosphate  (cytosol)
   Genes: WP_079243736.1

4. Transketolase (TKT2), EC 2.2.1.1
   D-Erythrose 4-phosphate + D-Xylulose 5-phosphate ⇌ D-Fructose 6-phosphate + Glyceraldehyde 3-phosphate  (cytosol)
   Genes: WP_034697001.1 and WP_079240608.1

5. Transketolase (TKT1), EC 2.2.1.1
   Alpha-D-Ribose 5-phosphate + D-Xylulose 5-phosphate ⇌ Glyceraldehyde 3-phosphate + Sedoheptulose 7-phosphate  (cytosol)
   Genes: WP_034697001.1 and WP_079240608.1

6. Phosphofructokinase (s7p) (PFK_3), EC 2.7.1.11
   ATP + Sedoheptulose 7-phosphate → ADP + H+ + Sedoheptulose 1,7-bisphosphate  (cytosol)
   Genes: WP_079243150.1

7. Glucose 6-phosphate dehydrogenase (G6PDH2r), EC 1.1.1.49
   D-Glucose 6-phosphate + Nicotinamide adenine dinucleotide phosphate ⇌ 6-phospho-D-glucono-1,5-lactone + H+ + Nicotinamide adenine dinucleotide phosphate - reduced  (cytosol)
   Genes: WP_079243941.1

8. 6-phosphogluconolactonase (PGL), EC 3.1.1.31
   6-phospho-D-glucono-1,5-lactone + H2O → 6-Phospho-D-gluconate + H+  (cytosol)
   Genes: WP_079242014.1

9. Phosphogluconate dehydrogenase (GND), EC 1.1.1.44
   6-Phospho-D-gluconate + Nicotinamide adenine dinucleotide phosphate → CO2 + Nicotinamide adenine dinucleotide phosphate - reduced + D-Ribulose 5-phosphate  (cytosol)
   Genes: WP_079242015.1

10. Ribulose 5-phosphate 3-epimerase (RPE), EC 5.1.3.1
   D-Ribulose 5-phosphate ⇌ D-Xylulose 5-phosphate  (cytosol)
   Genes: WP_034698534.1

11. Ribose-5-phosphate isomerase (RPI), EC 5.3.1.6
   Alpha-D-Ribose 5-phosphate ⇌ D-Ribulose 5-phosphate  (cytosol)
   Genes: WP_079243687.1

Genes: WP_079241501.1, WP_079243736.1, WP_079243941.1, WP_079242015.1, WP_079243150.1, WP_079242014.1, WP_034698534.1, WP_079243687.1, WP_047094862.1, WP_034697001.1, WP_079240608.1